Organism: Zea mays M37W
Source: MaizeGDB_E2P2_M37W E2P2 pathway table (computationally predicted pathway/genome database)

Reactions in order:
1. L-tyrosine => 4-coumarate + ammonium (EC 4.3.1.23, 4.3.1.25)
   no enzyme is linked to this step in the database
2. 4-coumarate + dioxygen + FADH2 => trans-caffeate + H2O + FAD + H+ (EC 1.14.14)
   no enzyme is linked to this step in the database
3. L-tyrosine + dioxygen + FADH2 => L-dopa + H2O + FAD + H+ (EC 1.14.14)
   no enzyme is linked to this step in the database
4. L-dopa => trans-caffeate + ammonium (EC 4.3.1.23, 4.3.1.25)
   no enzyme is linked to this step in the database
5. trans-caffeate + coenzyme A + ATP => (E)-caffeoyl-CoA + AMP + diphosphate (EC 6.2.1.12)
   enzyme: 4-coumarate--CoA ligase, encoded by Zm00032ab002650, Zm00032ab004640, Zm00032ab042350, Zm00032ab066590, Zm00032ab183700, Zm00032ab194290, Zm00032ab241600, Zm00032ab311400, Zm00032ab378310, Zm00032ab406170, Zm00032ab420590
   follows step 2
6. S-adenosyl-L-methionine + (E)-caffeoyl-CoA => H+ + feruloyl-CoA + S-adenosyl-L-homocysteine (EC 2.1.1.104)
   enzyme: caffeoyl-CoA O-methyltransferase, encoded by Zm00032ab104980, Zm00032ab206210, Zm00032ab206220, Zm00032ab273280, Zm00032ab283040, Zm00032ab391540, Zm00032ab434790
7. feruloyl-CoA + 2-oxoglutarate + dioxygen => 6'-hydroxyferuloyl-CoA + succinate + CO2 (EC 1.14.11)
   no enzyme is linked to this step in the database
8. 6'-hydroxyferuloyl-CoA => scopoletin + coenzyme A (spontaneous)
9. (E)-caffeoyl-CoA + 2-oxoglutarate + dioxygen => 2,4,6-trihydroxycinnamoyl-CoA + succinate + CO2 (EC 1.14.11)
   no enzyme is linked to this step in the database
   follows step 5
10. 2,4,6-trihydroxycinnamoyl-CoA => esculetin + coenzyme A
   no enzyme is linked to this step in the database
11. 4-coumarate + coenzyme A + ATP => (E)-4-coumaroyl-CoA + AMP + diphosphate (EC 6.2.1.12)
   enzyme: 4-coumarate--CoA ligase, encoded by Zm00032ab002650, Zm00032ab004640, Zm00032ab042350, Zm00032ab066590, Zm00032ab183700, Zm00032ab194290, Zm00032ab241600, Zm00032ab311400, Zm00032ab378310, Zm00032ab406170, Zm00032ab420590
   follows step 1
12. (E)-4-coumaroyl-CoA + 2-oxoglutarate + dioxygen => 2,4-dihydroxycinnamoyl-CoA + succinate + CO2 (EC 1.14.11)
   no enzyme is linked to this step in the database
13. 2,4-dihydroxycinnamoyl-CoA => umbelliferone + coenzyme A (spontaneous)

Genes (18): Zm00032ab002650, Zm00032ab004640, Zm00032ab042350, Zm00032ab066590, Zm00032ab183700, Zm00032ab194290, Zm00032ab241600, Zm00032ab311400, Zm00032ab378310, Zm00032ab406170, Zm00032ab420590, Zm00032ab104980, Zm00032ab206210, Zm00032ab206220, Zm00032ab273280, Zm00032ab283040, Zm00032ab391540, Zm00032ab434790

Pathway name: coumarins biosynthesis (engineered)

Identifier: PWY-7398
Pathway class: Coumarins Biosynthesis
Evidence in the reference record: experimental
References: PMID 23644174, 25927349

Summary (from the reference record of this pathway):
General Background Coumarins are a major group of plant natural products derived from the phenylpropanoid pathway. At least 1000 natural occurring coumarins, among them about 300 simple coumarins, have been found in many families of higher plants. Coumarins and their derivatives are used in many therapeutic applications including anti-bacterial agents, anti-inflammation, central nervous system stimulants, and anti-coagulants. Synthetic derivatives of 4-hydroxycoumarin such as warfarin, phenprocoumon, and acenocoumarol are among the most widely prescribed anticoagulant pharmaceuticals for the prevention and treatment of thrombosis and embolism. In addition, coumarins may have therapeutic roles in the treatment of cancers and AIDS [PMID 15579072, 17497014, 16570501, 18991629]. About This Pathway This pathway provides the de novo biosynthesis in Escherichia coli of the simple coumarins scopoletin, umbelliferone, and esculetin by connecting the coumarin formation reactions with the bacterial primary metabolism. In plants coumarins are derived from L-phenylalanine (see phenylpropanoid biosynthesis, initial reactions). In that pathway, 4-coumarate is formed from L-phenylalanine in two steps, catalyzed by EC 4.3.1.25, phenylalanine/tyrosine ammonia-lyase and EC 1.14.13.11, trans-cinnamate 4-monooxygenase, which is a cytochorme P-450 hydroxylase. Since the functional expression of plant P-450 enzymes is always difficult in bacterial systems due to their requirement for anchorage on endoplasmic reticulum and redox partners, this engineered pathway (described in [PMID 21320631]) starts with the enzyme EC 4.3.1.23, tyrosine ammonia-lyase, which converts L-tyrosine to 4-coumarate in a single step. The enzyme that was selected for this pathway is from the red yeast Rhodotorula glutinis, since it has a high activity with L-tyrosine [PMID 17204442]. The addition of the plant enzymes EC 6.2.1.12, 4-coumarate—CoA ligase and 4-coumaroyl 2'-hydroxylase enable the synthesis of umbelliferone [PMID 22168819]. The synthesis of scopoletin and esculetin involves a second challenge regarding the formation of the intermediate trans-caffeoyl-CoA. In plants, trans-caffeoyl-CoA is produced from 4-coumarate by two enzymes, one of which, EC 1.14.13.36, 5-O-(4-coumaroyl)-D-quinate 3′-monooxygenase, is another P-450 enzyme (see phenylpropanoid biosynthesis). To bypass that enzyme, this pathway utilizes the bacterial enzyme EC 1.14.14.9, 4-hydroxyphenylacetate 3-monooxygenase (encoded in Escherichia coli W by the hpaB gene) that can catalyze the hydroxylation of 4-coumarate to trans-caffeate [PMID 22475509], which is converted to trans-caffeoyl-CoA by the plant enzyme EC 6.2.1.12, 4-coumarate—CoA ligase. Once trans-caffeoyl-CoA is formed, esculetin can be produced by including the plant enzyme feruloyl-CoA 6'-hydroxylase [PMID 25927349], and scopoletin is produced by adding the plant enzyme EC 2.1.1.104, caffeoyl-CoA O-methyltransferase [PMID 18547395]. It should be notes that the final conversion in each case involves a trans-cis isomerization followed by a subsequent lactonization to close the side chain. The exact mechanism is unknown, and while no enzyme has been identified, the reaction is likely to proceed spontaneously.
